MapMan bin: RNA processing > pre-mRNA splicing > U2-type-intron-specific major spliceosome > U5 small nuclear ribonucleoprotein particle (snRNP) > protein factor (snRNP40/U5-40kDa)
Species: Asparagus officinalis
Database: MapMan bin assignment (PLAZA 5.0)
Identifier: 16.2.1.4.3
Parent bin: RNA processing > pre-mRNA splicing > U2-type-intron-specific major spliceosome > U5 small nuclear ribonucleoprotein particle (snRNP)

Genes assigned to this bin (1):
- evm.TU.AsparagusV1_06.420.V1.1
